Fatty acid synthesis in Christensenella minuta DSM 22607
Subsystem of AGORA2 Christensenella minuta DSM 22607, a genome-scale metabolic model of Christensenella minuta DSM 22607, version 2.01. It holds 97 reactions and 23 genes.

1. 3-oxoacyl-[acyl-carrier-protein] synthase (n-C10:0) (3OAS100), EC 2.3.1.41
   H+ + Malonyl-[acyl-carrier protein] + Octanoyl-ACP (n-C8:0ACP) → 3-Oxodecanoyl-[acyl-carrier protein] + acyl carrier protein + CO2  (cytosol)
   Genes: BBD37_RS11950 and BBD37_RS11930

2. 3-oxoacyl-[acyl-carrier-protein] reductase (n-C10:0) (3OAR100), EC 1.1.1.100
   3-Oxodecanoyl-[acyl-carrier protein] + H+ + NADPH ⇌ (R)-3-Hydroxydecanoyl-[acyl-carrier protein] + NADP+  (cytosol)
   Genes: BBD37_RS13415 or BBD37_RS09655 or BBD37_RS13465 or BBD37_RS05060 or BBD37_RS11675 or BBD37_RS05375 or BBD37_RS09660 or BBD37_RS12015 or BBD37_RS05685 or BBD37_RS09955 or BBD37_RS12215 or BBD37_RS08070 or BBD37_RS11945 or BBD37_RS05515 or BBD37_RS08830

3. 10-methyl-undecanoyl-ACPmalonyl-[acyl-carrier-protein] C-acyltransferase (decarboxylating) (3OAS10M11), EC 2.3.1.41
   10-methyl-undecanoyl-ACP + H+ + Malonyl-[acyl-carrier protein] → 12-methyl-3-oxo-tridecanoyl-ACP + acyl carrier protein + CO2  (cytosol)
   Genes: BBD37_RS11950 and BBD37_RS11930

4. 12-methyl-3-oxo-tridecanoyl-ACPNADP+ oxidoreductase (3OAR12M13), EC 1.1.1.100
   12-methyl-3-oxo-tridecanoyl-ACP + H+ + NADPH ⇌ 12-methyl-3-hydroxy-tridecanoyl-ACP + NADP+  (cytosol)
   Genes: BBD37_RS13465 or BBD37_RS09655 or BBD37_RS13415 or BBD37_RS09660 or BBD37_RS05685 or BBD37_RS12015 or BBD37_RS05060 or BBD37_RS11675 or BBD37_RS05375 or BBD37_RS11945 or BBD37_RS08070 or BBD37_RS12215 or BBD37_RS09955 or BBD37_RS08830 or BBD37_RS05515

5. 3-oxoacyl-[acyl-carrier-protein] synthase (n-C12:0) (3OAS120), EC 2.3.1.41
   Decanoyl-ACP (n-C10:0ACP) + H+ + Malonyl-[acyl-carrier protein] → 3-Oxododecanoyl-[acyl-carrier protein] + acyl carrier protein + CO2  (cytosol)
   Genes: BBD37_RS11930 and BBD37_RS11950

6. 3-oxoacyl-[acyl-carrier-protein] reductase (n-C12:0) (3OAR120), EC 1.1.1.100
   3-Oxododecanoyl-[acyl-carrier protein] + H+ + NADPH ⇌ (R)-3-Hydroxydodecanoyl-[acyl-carrier protein] + NADP+  (cytosol)
   Genes: BBD37_RS08830 or BBD37_RS05515 or BBD37_RS09955 or BBD37_RS12215 or BBD37_RS11945 or BBD37_RS08070 or BBD37_RS05375 or BBD37_RS11675 or BBD37_RS05060 or BBD37_RS12015 or BBD37_RS05685 or BBD37_RS09660 or BBD37_RS13415 or BBD37_RS09655 or BBD37_RS13465

7. 12-methyl-tridecanoyl-ACPmalonyl-[acyl-carrier-protein] C-acyltransferase (decarboxylating) (3OAS12M13), EC 2.3.1.41
   12-methyl-tridecanoyl-ACP + H+ + Malonyl-[acyl-carrier protein] → 14-methyl-3-oxo-pentadecanoyl-ACP + acyl carrier protein + CO2  (cytosol)
   Genes: BBD37_RS11930 and BBD37_RS11950

8. 14-methyl-3-oxo-pentadecanoyl-ACPNADP+ oxidoreductase (3OAR14M15), EC 1.1.1.100
   14-methyl-3-oxo-pentadecanoyl-ACP + H+ + NADPH ⇌ 14-methyl-3-hydroxy-pentadecanoyl-ACP + NADP+  (cytosol)
   Genes: BBD37_RS05375 or BBD37_RS11675 or BBD37_RS05060 or BBD37_RS12015 or BBD37_RS05685 or BBD37_RS09660 or BBD37_RS13415 or BBD37_RS09655 or BBD37_RS13465 or BBD37_RS05515 or BBD37_RS08830 or BBD37_RS09955 or BBD37_RS12215 or BBD37_RS11945 or BBD37_RS08070

9. 3-oxoacyl-[acyl-carrier-protein] synthase (n-C14:0) (3OAS140), EC 2.3.1.41
   Dodecanoyl-ACP (n-C12:0ACP) + H+ + Malonyl-[acyl-carrier protein] → 3-Oxotetradecanoyl-[acyl-carrier protein] + acyl carrier protein + CO2  (cytosol)
   Genes: BBD37_RS11950 and BBD37_RS11930

10. 3-oxoacyl-[acyl-carrier-protein] reductase (n-C14:0) (3OAR140), EC 1.1.1.100
   3-Oxotetradecanoyl-[acyl-carrier protein] + H+ + NADPH ⇌ (R)-3-Hydroxytetradecanoyl-[acyl-carrier protein] + NADP+  (cytosol)
   Genes: BBD37_RS09660 or BBD37_RS12015 or BBD37_RS05685 or BBD37_RS05060 or BBD37_RS05375 or BBD37_RS11675 or BBD37_RS13465 or BBD37_RS09655 or BBD37_RS13415 or BBD37_RS05515 or BBD37_RS08830 or BBD37_RS11945 or BBD37_RS08070 or BBD37_RS09955 or BBD37_RS12215

11. 3-oxoacyl-[acyl-carrier-protein] synthase (n-C16:0) (3OAS160), EC 2.3.1.41
   H+ + Malonyl-[acyl-carrier protein] + Myristoyl-ACP (n-C14:0ACP) → 3-Oxohexadecanoyl-[acyl-carrier protein] + acyl carrier protein + CO2  (cytosol)
   Genes: BBD37_RS11930 and BBD37_RS11950

12. 3-oxoacyl-[acyl-carrier-protein] reductase (n-C16:0) (3OAR160), EC 1.1.1.100
   3-Oxohexadecanoyl-[acyl-carrier protein] + H+ + NADPH ⇌ R-3-hydroxypalmitoyl-[acyl-carrier protein] + NADP+  (cytosol)
   Genes: BBD37_RS09655 or BBD37_RS13465 or BBD37_RS13415 or BBD37_RS09660 or BBD37_RS05685 or BBD37_RS12015 or BBD37_RS05060 or BBD37_RS05375 or BBD37_RS11675 or BBD37_RS11945 or BBD37_RS08070 or BBD37_RS12215 or BBD37_RS09955 or BBD37_RS05515 or BBD37_RS08830

13. 3-oxoacyl-[acyl-carrier-protein] synthase (n-C18:0) (3OAS180), EC 2.3.1.41
   H+ + Malonyl-[acyl-carrier protein] + Palmitoyl-ACP (n-C16:0ACP) → 3-Oxooctadecanoyl-[acyl-carrier protein] + acyl carrier protein + CO2  (cytosol)
   Genes: BBD37_RS11930 and BBD37_RS11950

14. 3-oxoacyl-[acyl-carrier-protein] reductase (n-C18:0) (3OAR180), EC 1.1.1.100
   3-Oxooctadecanoyl-[acyl-carrier protein] + H+ + NADPH ⇌ (R)-3-Hydroxyoctadecanoyl-[acyl-carrier protein] + NADP+  (cytosol)
   Genes: BBD37_RS09655 or BBD37_RS13465 or BBD37_RS13415 or BBD37_RS05685 or BBD37_RS12015 or BBD37_RS09660 or BBD37_RS11675 or BBD37_RS05375 or BBD37_RS05060 or BBD37_RS08070 or BBD37_RS11945 or BBD37_RS12215 or BBD37_RS09955 or BBD37_RS08830 or BBD37_RS05515

15. 2-methylpropionyl-ACPmalonyl-[acyl-carrier-protein] C-acyltransferase (decarboxylating) (3OAS2M3), EC 2.3.1.41
   2-methylpropionyl-ACP,isobutyryl-ACP + H+ + Malonyl-[acyl-carrier protein] → 4-methyl-3-oxo-pentanoyl-ACP + acyl carrier protein + CO2  (cytosol)
   Genes: BBD37_RS11950 and BBD37_RS11930

16. 4-methyl-3-oxo-pentanoyl-ACPNADP+ oxidoreductase (3OAR4M5), EC 1.1.1.100
   4-methyl-3-oxo-pentanoyl-ACP + H+ + NADPH ⇌ 4-methyl-3-hydroxy-pentanoyl-ACP + NADP+  (cytosol)
   Genes: BBD37_RS05060 or BBD37_RS05375 or BBD37_RS11675 or BBD37_RS09660 or BBD37_RS05685 or BBD37_RS12015 or BBD37_RS13415 or BBD37_RS09655 or BBD37_RS13465 or BBD37_RS08830 or BBD37_RS05515 or BBD37_RS09955 or BBD37_RS12215 or BBD37_RS11945 or BBD37_RS08070

17. 3-methylbutanoyl-ACPmalonyl-[acyl-carrier-protein] C-acyltransferase (decarboxylating) (3OAS3M4), EC 2.3.1.41
   3-methylbutanoyl-ACP,isovaleryl-ACP + H+ + Malonyl-[acyl-carrier protein] → 5-methyl-3-oxo-hexanoyl-ACP + acyl carrier protein + CO2  (cytosol)
   Genes: BBD37_RS11930 and BBD37_RS11950

18. 5-methyl-3-oxo-hexanoyl-ACPNADP+ oxidoreductase (3OAR5M6), EC 1.1.1.100
   5-methyl-3-oxo-hexanoyl-ACP + H+ + NADPH ⇌ 5-methyl-3-hydroxy-hexanoyl-ACP + NADP+  (cytosol)
   Genes: BBD37_RS08830 or BBD37_RS05515 or BBD37_RS11945 or BBD37_RS08070 or BBD37_RS09955 or BBD37_RS12215 or BBD37_RS12015 or BBD37_RS05685 or BBD37_RS09660 or BBD37_RS05375 or BBD37_RS11675 or BBD37_RS05060 or BBD37_RS13465 or BBD37_RS09655 or BBD37_RS13415

19. 5-methyl-3-hydroxy-hexanoyl-ACP hydro-lyase (3HAD5M6), EC 4.2.1.59
   5-methyl-3-hydroxy-hexanoyl-ACP → 5-methyl-trans-hex-2-enoyl-ACP + H2O  (cytosol)

20. 5-methyl-trans-hex-2-enoyl-ACPNAD+ oxidoreductase (A-specific) (EAR5M6x), EC 1.3.1.9
   5-methyl-trans-hex-2-enoyl-ACP + H+ + NADH → 5-methyl-hexanoyl-ACP + NAD+  (cytosol)

21. 5-methyl-hexanoyl-ACPmalonyl-[acyl-carrier-protein] C-acyltransferase (decarboxylating) (3OAS5M6), EC 2.3.1.41
   5-methyl-hexanoyl-ACP + H+ + Malonyl-[acyl-carrier protein] → 7-methyl-3-oxo-octanoyl-ACP + acyl carrier protein + CO2  (cytosol)
   Genes: BBD37_RS11950 and BBD37_RS11930

22. 7-methyl-3-oxo-octanoyl-ACPNADP+ oxidoreductase (3OAR7M8), EC 1.1.1.100
   7-methyl-3-oxo-octanoyl-ACP + H+ + NADPH ⇌ 7-methyl-3-hydroxy-octanoyl-ACP + NADP+  (cytosol)
   Genes: BBD37_RS09655 or BBD37_RS13465 or BBD37_RS13415 or BBD37_RS09660 or BBD37_RS05685 or BBD37_RS12015 or BBD37_RS05060 or BBD37_RS05375 or BBD37_RS11675 or BBD37_RS11945 or BBD37_RS08070 or BBD37_RS09955 or BBD37_RS12215 or BBD37_RS08830 or BBD37_RS05515

23. 7-methyl-3-hydroxy-octanoyl-ACP hydro-lyase (3HAD7M8), EC 4.2.1.59
   7-methyl-3-hydroxy-octanoyl-ACP → 7-methyl-trans-oct-2-enoyl-ACP + H2O  (cytosol)

24. 7-methyl-trans-oct-2-enoyl-ACPNAD+ oxidoreductase (A-specific) (EAR7M8x), EC 1.3.1.9
   7-methyl-trans-oct-2-enoyl-ACP + H+ + NADH → 7-methyl-octanoyl-ACP + NAD+  (cytosol)

25. 7-methyl-octanoyl-ACPmalonyl-[acyl-carrier-protein] C-acyltransferase (decarboxylating) (3OAS7M8), EC 2.3.1.41
   7-methyl-octanoyl-ACP + H+ + Malonyl-[acyl-carrier protein] → 9-methyl-3-oxo-decanoyl-ACP + acyl carrier protein + CO2  (cytosol)
   Genes: BBD37_RS11930 and BBD37_RS11950

26. 9-methyl-3-oxo-decanoyl-ACPNADP+ oxidoreductase (3OAR9M10), EC 1.1.1.100
   9-methyl-3-oxo-decanoyl-ACP + H+ + NADPH ⇌ 9-methyl-3-hydroxy-decanoyl-ACP + NADP+  (cytosol)
   Genes: BBD37_RS12215 or BBD37_RS09955 or BBD37_RS08070 or BBD37_RS11945 or BBD37_RS08830 or BBD37_RS05515 or BBD37_RS13415 or BBD37_RS13465 or BBD37_RS09655 or BBD37_RS05375 or BBD37_RS11675 or BBD37_RS05060 or BBD37_RS12015 or BBD37_RS05685 or BBD37_RS09660

27. 9-methyl-3-hydroxy-decanoyl-ACP hydro-lyase (3HAD9M10), EC 4.2.1.59
   9-methyl-3-hydroxy-decanoyl-ACP → 9-methyl-trans-dec-2-enoyl-ACP + H2O  (cytosol)

28. 9-methyl-trans-dec-2-enoyl-ACPNAD+ oxidoreductase (A-specific) (EAR9M10x), EC 1.3.1.9
   9-methyl-trans-dec-2-enoyl-ACP + H+ + NADH → 9-methyl-decanoyl-ACP + NAD+  (cytosol)

29. 9-methyl-decanoyl-ACPmalonyl-[acyl-carrier-protein] C-acyltransferase (decarboxylating) (3OAS9M10), EC 2.3.1.41
   9-methyl-decanoyl-ACP + H+ + Malonyl-[acyl-carrier protein] → 11-methyl-3-oxo-dodecanoyl-ACP + acyl carrier protein + CO2  (cytosol)
   Genes: BBD37_RS11930 and BBD37_RS11950

30. 11-methyl-3-oxo-dodecanoyl-ACPNADP+ oxidoreductase (3OAR11M12), EC 1.1.1.100
   11-methyl-3-oxo-dodecanoyl-ACP + H+ + NADPH ⇌ 11-methyl-3-hydroxy-dodecanoyl-ACP + NADP+  (cytosol)
   Genes: BBD37_RS05060 or BBD37_RS05375 or BBD37_RS11675 or BBD37_RS09660 or BBD37_RS12015 or BBD37_RS05685 or BBD37_RS13415 or BBD37_RS09655 or BBD37_RS13465 or BBD37_RS05515 or BBD37_RS08830 or BBD37_RS09955 or BBD37_RS12215 or BBD37_RS11945 or BBD37_RS08070

31. 11-methyl-3-hydroxy-dodecanoyl-ACP hydro-lyase (3HAD11M12), EC 4.2.1.59
   11-methyl-3-hydroxy-dodecanoyl-ACP → 11-methyl-trans-dodec-2-enoyl-ACP + H2O  (cytosol)

32. 11-methyl-trans-dodec-2-enoyl-ACPNAD+ oxidoreductase (A-specific) (EAR11M12x), EC 1.3.1.9
   11-methyl-trans-dodec-2-enoyl-ACP + H+ + NADH → 11-methyl-dodecanoyl-ACP + NAD+  (cytosol)

33. 11-methyl-dodecanoyl-ACPmalonyl-[acyl-carrier-protein] C-acyltransferase (decarboxylating) (3OAS11M12), EC 2.3.1.41
   11-methyl-dodecanoyl-ACP + H+ + Malonyl-[acyl-carrier protein] → 13-methyl-3-oxo-tetra-decanoyl-ACP + acyl carrier protein + CO2  (cytosol)
   Genes: BBD37_RS11930 and BBD37_RS11950

34. 13-methyl-3-oxo-tetra-decanoyl-ACPNADP+ oxidoreductase (3OAR13M14), EC 1.1.1.100
   13-methyl-3-oxo-tetra-decanoyl-ACP + H+ + NADPH ⇌ 13-methyl-3-hydroxy-tetra-decanoyl-ACP + NADP+  (cytosol)
   Genes: BBD37_RS13415 or BBD37_RS13465 or BBD37_RS09655 or BBD37_RS05375 or BBD37_RS11675 or BBD37_RS05060 or BBD37_RS12015 or BBD37_RS05685 or BBD37_RS09660 or BBD37_RS09955 or BBD37_RS12215 or BBD37_RS11945 or BBD37_RS08070 or BBD37_RS08830 or BBD37_RS05515

35. 13-methyl-3-hydroxy-tetra-decanoyl-ACP hydro-lyase (3HAD13M14), EC 4.2.1.59
   13-methyl-3-hydroxy-tetra-decanoyl-ACP → 13-methyl-trans-tetra-dec-2-enoyl-ACP + H2O  (cytosol)

36. 13-methyl-trans-tetra-dec-2-enoyl-ACPNAD+ oxidoreductase (A-specific) (EAR13M14x), EC 1.3.1.9
   13-methyl-trans-tetra-dec-2-enoyl-ACP + H+ + NADH → 13-methyl-tetra-decanoyl-ACP + NAD+  (cytosol)

37. 13-methyl-tetra-decanoyl-ACPmalonyl-[acyl-carrier-protein] C-acyltransferase (decarboxylating) (3OAS13M14), EC 2.3.1.41
   13-methyl-tetra-decanoyl-ACP + H+ + Malonyl-[acyl-carrier protein] → 15-methyl-3-oxo-hexa-decanoyl-ACP + acyl carrier protein + CO2  (cytosol)
   Genes: BBD37_RS11930 and BBD37_RS11950

38. 15-methyl-3-oxo-hexa-decanoyl-ACPNADP+ oxidoreductase (3OAR15M16), EC 1.1.1.100
   15-methyl-3-oxo-hexa-decanoyl-ACP + H+ + NADPH ⇌ 15-methyl-3-hydroxy-hexa-decanoyl-ACP + NADP+  (cytosol)
   Genes: BBD37_RS11675 or BBD37_RS05375 or BBD37_RS05060 or BBD37_RS12015 or BBD37_RS05685 or BBD37_RS09660 or BBD37_RS13415 or BBD37_RS09655 or BBD37_RS13465 or BBD37_RS05515 or BBD37_RS08830 or BBD37_RS09955 or BBD37_RS12215 or BBD37_RS08070 or BBD37_RS11945

39. 15-methyl-3-hydroxy-hexa-decanoyl-ACP hydro-lyase (3HAD15M16), EC 4.2.1.59
   15-methyl-3-hydroxy-hexa-decanoyl-ACP → 15-methyl-trans-hexa-dec-2-enoyl-ACP + H2O  (cytosol)

40. 15-methyl-trans-hexa-dec-2-enoyl-ACPNAD+ oxidoreductase (A-specific) (EAR15M16x), EC 1.3.1.9
   15-methyl-trans-hexa-dec-2-enoyl-ACP + H+ + NADH → 15-methyl-hexa-decanoyl-ACP + NAD+  (cytosol)

41. 4-methyl-3-oxo-hexanoyl-ACPmalonyl-[acyl-carrier-protein] C-acyltransferase (decarboxylating) (3OAS4M3O6), EC 2.3.1.41
   2-methylbutanoyl-ACP,2-methylbutyryl-ACP + H+ + Malonyl-[acyl-carrier protein] → 4-methyl-3-oxo-hexanoyl-ACP + acyl carrier protein + CO2  (cytosol)
   Genes: BBD37_RS11950 and BBD37_RS11930

42. 4-methyl-3-oxo-hexanoyl-ACPNADP+ oxidoreductase (3OAR4M6), EC 1.1.1.100
   4-methyl-3-oxo-hexanoyl-ACP + H+ + NADPH ⇌ 4-methyl-3-hydroxy-hexanoyl-ACP + NADP+  (cytosol)
   Genes: BBD37_RS13465 or BBD37_RS09655 or BBD37_RS13415 or BBD37_RS09660 or BBD37_RS05685 or BBD37_RS12015 or BBD37_RS05060 or BBD37_RS11675 or BBD37_RS05375 or BBD37_RS11945 or BBD37_RS08070 or BBD37_RS12215 or BBD37_RS09955 or BBD37_RS05515 or BBD37_RS08830

43. 4-methyl-3-hydroxy-hexanoyl-ACP hydro-lyase (3HAD4M6), EC 4.2.1.59
   4-methyl-3-hydroxy-hexanoyl-ACP → 4-methyl-trans-hex-2-enoyl-ACP + H2O  (cytosol)

44. 4-methyl-trans-hex-2-enoyl-ACPNAD+ oxidoreductase (A-specific) (EAR4M6x), EC 1.3.1.9
   4-methyl-trans-hex-2-enoyl-ACP + H+ + NADH → 4-methyl-hexanoyl-ACP + NAD+  (cytosol)

45. 4-methyl-hexanoyl-ACPmalonyl-[acyl-carrier-protein] C-acyltransferase (decarboxylating) (3OAS4M6), EC 2.3.1.41
   4-methyl-hexanoyl-ACP + H+ + Malonyl-[acyl-carrier protein] → 6-methyl-3-oxo-octanoyl-ACP + acyl carrier protein + CO2  (cytosol)
   Genes: BBD37_RS11950 and BBD37_RS11930

46. 6-methyl-3-oxo-octanoyl-ACPNADP+ oxidoreductase (3OAR6M8), EC 1.1.1.100
   6-methyl-3-oxo-octanoyl-ACP + H+ + NADPH ⇌ 6-methyl-3-hydroxy-octanoyl-ACP + NADP+  (cytosol)
   Genes: BBD37_RS11675 or BBD37_RS05375 or BBD37_RS05060 or BBD37_RS05685 or BBD37_RS12015 or BBD37_RS09660 or BBD37_RS13415 or BBD37_RS09655 or BBD37_RS13465 or BBD37_RS08830 or BBD37_RS05515 or BBD37_RS09955 or BBD37_RS12215 or BBD37_RS11945 or BBD37_RS08070

47. 6-methyl-3-hydroxy-octanoyl-ACP hydro-lyase (3HAD6M8), EC 4.2.1.59
   6-methyl-3-hydroxy-octanoyl-ACP → 6-methyl-trans-oct-2-enoyl-ACP + H2O  (cytosol)

48. 6-methyl-trans-oct-2-enoyl-ACPNAD+ oxidoreductase (A-specific) (EAR6M8x), EC 1.3.1.9
   6-methyl-trans-oct-2-enoyl-ACP + H+ + NADH → 6-methyl-octanoyl-ACP + NAD+  (cytosol)

49. 6-methyl-octanoyl-ACPmalonyl-[acyl-carrier-protein] C-acyltransferase (decarboxylating) (3OAS6M8), EC 2.3.1.41
   6-methyl-octanoyl-ACP + H+ + Malonyl-[acyl-carrier protein] → 8-methyl-3-oxo-decanoyl-ACP + acyl carrier protein + CO2  (cytosol)
   Genes: BBD37_RS11950 and BBD37_RS11930

50. 8-methyl-3-oxo-decanoyl-ACPNADP+ oxidoreductase (3OAR8M10), EC 1.1.1.100
   8-methyl-3-oxo-decanoyl-ACP + H+ + NADPH ⇌ 8-methyl-3-hydroxy-decanoyl-ACP + NADP+  (cytosol)
   Genes: BBD37_RS05515 or BBD37_RS08830 or BBD37_RS11945 or BBD37_RS08070 or BBD37_RS12215 or BBD37_RS09955 or BBD37_RS05685 or BBD37_RS12015 or BBD37_RS09660 or BBD37_RS11675 or BBD37_RS05375 or BBD37_RS05060 or BBD37_RS09655 or BBD37_RS13465 or BBD37_RS13415

51. 8-methyl-3-hydroxy-decanoyl-ACP hydro-lyase (3HAD8M10), EC 4.2.1.59
   8-methyl-3-hydroxy-decanoyl-ACP → 8-methyl-trans-dec-2-enoyl-ACP + H2O  (cytosol)

52. 8-methyl-trans-dec-2-enoyl-ACPNAD+ oxidoreductase (A-specific) (EAR8M10x), EC 1.3.1.9
   8-methyl-trans-dec-2-enoyl-ACP + H+ + NADH → 8-methyl-decanoyl-ACP + NAD+  (cytosol)

53. 8-methyl-decanoyl-ACPmalonyl-[acyl-carrier-protein] C-acyltransferase (decarboxylating) (3OAS8M10), EC 2.3.1.41
   8-methyl-decanoyl-ACP + H+ + Malonyl-[acyl-carrier protein] → 10-methyl-3-oxo-dodecanoyl-ACP + acyl carrier protein + CO2  (cytosol)
   Genes: BBD37_RS11950 and BBD37_RS11930

54. 10-methyl-3-oxo-dodecanoyl-ACPNADP+ oxidoreductase (3OAR10M12), EC 1.1.1.100
   10-methyl-3-oxo-dodecanoyl-ACP + H+ + NADPH ⇌ 10-methyl-3-hydroxy-dodecanoyl-ACP + NADP+  (cytosol)
   Genes: BBD37_RS13415 or BBD37_RS09655 or BBD37_RS13465 or BBD37_RS05375 or BBD37_RS11675 or BBD37_RS05060 or BBD37_RS05685 or BBD37_RS12015 or BBD37_RS09660 or BBD37_RS09955 or BBD37_RS12215 or BBD37_RS08070 or BBD37_RS11945 or BBD37_RS08830 or BBD37_RS05515

55. 10-methyl-3-hydroxy-dodecanoyl-ACP hydro-lyase (3HAD10M12), EC 4.2.1.59
   10-methyl-3-hydroxy-dodecanoyl-ACP → 10-methyl-trans-dodec-2-enoyl-ACP + H2O  (cytosol)

56. 10-methyl-trans-dodec-2-enoyl-ACPNAD+ oxidoreductase (A-specific) (EAR10M12x), EC 1.3.1.9
   10-methyl-trans-dodec-2-enoyl-ACP + H+ + NADH → 10-methyl-dodecanoyl-ACP + NAD+  (cytosol)

57. 10-methyl-dodecanoyl-ACPmalonyl-[acyl-carrier-protein] C-acyltransferase (decarboxylating) (3OAS10M12), EC 2.3.1.41
   10-methyl-dodecanoyl-ACP + H+ + Malonyl-[acyl-carrier protein] → 12-methyl-3-oxo-tetra-decanoyl-ACP + acyl carrier protein + CO2  (cytosol)
   Genes: BBD37_RS11930 and BBD37_RS11950

58. 12-methyl-3-oxo-tetra-decanoyl-ACPNADP+ oxidoreductase (3OAR12M14), EC 1.1.1.100
   12-methyl-3-oxo-tetra-decanoyl-ACP + H+ + NADPH ⇌ 12-methyl-3-hydroxy-tetra-decanoyl-ACP + NADP+  (cytosol)
   Genes: BBD37_RS09955 or BBD37_RS12215 or BBD37_RS11945 or BBD37_RS08070 or BBD37_RS08830 or BBD37_RS05515 or BBD37_RS13415 or BBD37_RS09655 or BBD37_RS13465 or BBD37_RS05060 or BBD37_RS11675 or BBD37_RS05375 or BBD37_RS09660 or BBD37_RS05685 or BBD37_RS12015

59. 12-methyl-3-hydroxy-tetra-decanoyl-ACP hydro-lyase (3HAD12M14), EC 4.2.1.59
   12-methyl-3-hydroxy-tetra-decanoyl-ACP → 12-methyl-trans-tetra-dec-2-enoyl-ACP + H2O  (cytosol)

60. 12-methyl-trans-tetra-dec-2-enoyl-ACPNAD+ oxidoreductase (A-specific) (EAR12M14x), EC 1.3.1.9
   12-methyl-trans-tetra-dec-2-enoyl-ACP + H+ + NADH → 12-methyl-tetra-decanoyl-ACP + NAD+  (cytosol)

61. 12-methyl-tetra-decanoyl-ACPmalonyl-[acyl-carrier-protein] C-acyltransferase (decarboxylating) (3OAS12M14), EC 2.3.1.41
   12-methyl-tetra-decanoyl-ACP + H+ + Malonyl-[acyl-carrier protein] → 14-methyl-3-oxo-hexa-decanoyl-ACP + acyl carrier protein + CO2  (cytosol)
   Genes: BBD37_RS11950 and BBD37_RS11930

62. 14-methyl-3-oxo-hexa-decanoyl-ACPNADP+ oxidoreductase (3OAR14M16), EC 1.1.1.100
   14-methyl-3-oxo-hexa-decanoyl-ACP + H+ + NADPH ⇌ 14-methyl-3-hydroxy-hexa-decanoyl-ACP + NADP+  (cytosol)
   Genes: BBD37_RS08830 or BBD37_RS05515 or BBD37_RS09955 or BBD37_RS12215 or BBD37_RS08070 or BBD37_RS11945 or BBD37_RS05375 or BBD37_RS11675 or BBD37_RS05060 or BBD37_RS12015 or BBD37_RS05685 or BBD37_RS09660 or BBD37_RS13415 or BBD37_RS09655 or BBD37_RS13465

63. 14-methyl-3-hydroxy-hexa-decanoyl-ACP hydro-lyase (3HAD14M16), EC 4.2.1.59
   14-methyl-3-hydroxy-hexa-decanoyl-ACP → 14-methyl-trans-hexa-dec-2-enoyl-ACP + H2O  (cytosol)

64. 14-methyl-trans-hexa-dec-2-enoyl-ACPNAD+ oxidoreductase (A-specific) (EAR14M16x), EC 1.3.1.9
   14-methyl-trans-hexa-dec-2-enoyl-ACP + H+ + NADH → 14-methyl-hexa-decanoyl-ACP + NAD+  (cytosol)

65. 4-methyl-pentanoyl-ACPmalonyl-[acyl-carrier-protein] C-acyltransferase (decarboxylating) (3OAS4M5), EC 2.3.1.41
   4-methyl-pentanoyl-ACP + H+ + Malonyl-[acyl-carrier protein] → 6-methyl-3-oxo-heptanoyl-ACP + acyl carrier protein + CO2  (cytosol)
   Genes: BBD37_RS11950 and BBD37_RS11930

66. 6-methyl-3-oxo-heptanoyl-ACPNADP+ oxidoreductase (3OAR6M7), EC 1.1.1.100
   6-methyl-3-oxo-heptanoyl-ACP + H+ + NADPH ⇌ 6-methyl-3-hydroxy-heptanoyl-ACP + NADP+  (cytosol)
   Genes: BBD37_RS09660 or BBD37_RS05685 or BBD37_RS12015 or BBD37_RS05060 or BBD37_RS05375 or BBD37_RS11675 or BBD37_RS13465 or BBD37_RS09655 or BBD37_RS13415 or BBD37_RS08830 or BBD37_RS05515 or BBD37_RS11945 or BBD37_RS08070 or BBD37_RS12215 or BBD37_RS09955

67. 3-oxoacyl-[acyl-carrier-protein] synthase (n-C6:0) (3OAS60), EC 2.3.1.41
   Butyryl-ACP (n-C4:0ACP) + H+ + Malonyl-[acyl-carrier protein] → 3-Oxohexanoyl-[acyl-carrier protein] + acyl carrier protein + CO2  (cytosol)
   Genes: BBD37_RS11950 and BBD37_RS11930

68. 3-oxoacyl-[acyl-carrier-protein] reductase (n-C6:0) (3OAR60), EC 1.1.1.100
   3-Oxohexanoyl-[acyl-carrier protein] + H+ + NADPH ⇌ (R)-3-Hydroxyhexanoyl-[acyl-carrier protein] + NADP+  (cytosol)
   Genes: BBD37_RS05060 or BBD37_RS11675 or BBD37_RS05375 or BBD37_RS09660 or BBD37_RS12015 or BBD37_RS05685 or BBD37_RS13415 or BBD37_RS09655 or BBD37_RS13465 or BBD37_RS08830 or BBD37_RS05515 or BBD37_RS09955 or BBD37_RS12215 or BBD37_RS08070 or BBD37_RS11945

69. 6-methyl-heptanoyl-ACPmalonyl-[acyl-carrier-protein] C-acyltransferase (decarboxylating) (3OAS6M7), EC 2.3.1.41
   6-methyl-heptanoyl-ACP + H+ + Malonyl-[acyl-carrier protein] → 8-methyl-3-oxo-nonanoyl-ACP + acyl carrier protein + CO2  (cytosol)
   Genes: BBD37_RS11950 and BBD37_RS11930

70. 8-methyl-3-oxo-nonanoyl-ACPNADP+ oxidoreductase (3OAR8M9), EC 1.1.1.100
   8-methyl-3-oxo-nonanoyl-ACP + H+ + NADPH ⇌ 8-methyl-3-hydroxy-nonanoyl-ACP + NADP+  (cytosol)
   Genes: BBD37_RS09660 or BBD37_RS05685 or BBD37_RS12015 or BBD37_RS05060 or BBD37_RS05375 or BBD37_RS11675 or BBD37_RS09655 or BBD37_RS13465 or BBD37_RS13415 or BBD37_RS05515 or BBD37_RS08830 or BBD37_RS08070 or BBD37_RS11945 or BBD37_RS12215 or BBD37_RS09955

71. 3-oxoacyl-[acyl-carrier-protein] synthase (n-C8:0) (3OAS80), EC 2.3.1.41
   H+ + Hexanoyl-ACP (n-C6:0ACP) + Malonyl-[acyl-carrier protein] → 3-Oxooctanoyl-[acyl-carrier protein] + acyl carrier protein + CO2  (cytosol)
   Genes: BBD37_RS11930 and BBD37_RS11950

72. 3-oxoacyl-[acyl-carrier-protein] reductase (n-C8:0) (3OAR80), EC 1.1.1.100
   3-Oxooctanoyl-[acyl-carrier protein] + H+ + NADPH ⇌ (R)-3-Hydroxyoctanoyl-[acyl-carrier protein] + NADP+  (cytosol)
   Genes: BBD37_RS08070 or BBD37_RS11945 or BBD37_RS12215 or BBD37_RS09955 or BBD37_RS08830 or BBD37_RS05515 or BBD37_RS13465 or BBD37_RS09655 or BBD37_RS13415 or BBD37_RS05685 or BBD37_RS12015 or BBD37_RS09660 or BBD37_RS05375 or BBD37_RS11675 or BBD37_RS05060

73. 8-methyl-nonanoyl-ACPmalonyl-[acyl-carrier-protein] C-acyltransferase (decarboxylating) (3OAS8M9), EC 2.3.1.41
   8-methyl-nonanoyl-ACP + H+ + Malonyl-[acyl-carrier protein] → 10-methyl-3-oxo-undecanoyl-ACP + acyl carrier protein + CO2  (cytosol)
   Genes: BBD37_RS11950 and BBD37_RS11930

74. 10-methyl-3-oxo-undecanoyl-ACPNADP+ oxidoreductase (3OAR10M11), EC 1.1.1.100
   10-methyl-3-oxo-undecanoyl-ACP + H+ + NADPH ⇌ 10-methyl-3-hydroxy-undecanoyl-ACP + NADP+  (cytosol)
   Genes: BBD37_RS13415 or BBD37_RS09655 or BBD37_RS13465 or BBD37_RS11675 or BBD37_RS05375 or BBD37_RS05060 or BBD37_RS05685 or BBD37_RS12015 or BBD37_RS09660 or BBD37_RS09955 or BBD37_RS12215 or BBD37_RS11945 or BBD37_RS08070 or BBD37_RS08830 or BBD37_RS05515

75. 3-hydroxyacyl-CoA dehydratase (3-hydroxyisobutyryl-CoA) (ECOAH12), EC 4.2.1.17
   2-Methylprop-2-enoyl-CoA + H2O → (S)-3-Hydroxyisobutyryl-CoA  (cytosol)
   Genes: BBD37_RS10285

76. 3-hydroxyacyl-CoA ((R)-3-hydroxybutanoyl-CoA) (ECOAH1R), EC 4.2.1.55
   (R)-3-hydroxybutanoyl-CoA(4-) ⇌ crotonoyl-CoA(4-) + H2O  (cytosol)

77. 3-hydroxyacyl-CoA dehydratase (3-hydroxybutanoyl-CoA) (ECOAH1), EC 4.2.1.17
   (S)-3-hydroxybutanoyl-CoA(4-) ⇌ crotonoyl-CoA(4-) + H2O  (cytosol)
   Genes: BBD37_RS10285

78. 3-hydroxyacyl-CoA dehydratase (3-hydroxyoctanoyl-CoA) (ECOAH3), EC 4.2.1.17
   (S)-3-Hydroxyoctanoyl-CoA ⇌ H2O + trans-Oct-2-enoyl-CoA  (cytosol)
   Genes: BBD37_RS10285

79. 3-hydroxyacyl-CoA dehydratase (3-hydroxydecanoyl-CoA) (ECOAH4), EC 4.2.1.17
   (S)-3-Hydroxydecanoyl-CoA ⇌ trans-Dec-2-enoyl-CoA + H2O  (cytosol)
   Genes: BBD37_RS10285

80. 3-hydroxyacyl-CoA dehydratase (3-hydroxydodecanoyl-CoA) (ECOAH5), EC 4.2.1.17
   (S)-3-Hydroxydodecanoyl-CoA ⇌ trans-Dodec-2-enoyl-CoA + H2O  (cytosol)
   Genes: BBD37_RS10285

81. 3-hydroxyacyl-CoA dehydratase (3-hydroxytetradecanoyl-CoA) (ECOAH6), EC 4.2.1.17
   (S)-3-Hydroxytetradecanoyl-CoA ⇌ H2O + trans-Tetradec-2-enoyl-CoA  (cytosol)
   Genes: BBD37_RS10285

82. 3-hydroxyacyl-CoA dehydratase (3-hydroxyhexadecanoyl-CoA) (ECOAH7), EC 4.2.1.17
   (S)-3-Hydroxyhexadecanoyl-CoA ⇌ H2O + trans-Hexadec-2-enoyl-CoA  (cytosol)
   Genes: BBD37_RS10285

83. 2-Methylprop-2-enoyl-CoA (2-Methylbut-2-enoyl-CoA) (ECOAH9), EC 4.2.1.17
   2-methylcrotonoyl-CoA(4-) + H2O ⇌ (2S,3S)-3-hydroxy-2-methylbutanoyl-CoA(4-)  (cytosol)
   Genes: BBD37_RS10285

84. Fatty-Acid- Coenzyme A Ligase (Tetradecanoate) (FACOAL140i), EC 6.2.1.3
   ATP + CoA + tetradecanoate (n-C14:0) → AMP + Diphosphate + Tetradecanoyl-CoA (n-C14:0CoA)  (cytosol)
   Genes: BBD37_RS01470 or BBD37_RS12490 or BBD37_RS12625 or BBD37_RS05995 or BBD37_RS09550

85. C160 Fatty Acid Activation (FACOAL160i), EC 6.2.1.3
   ATP + CoA + Hexadecanoate (n-C16:0) → AMP + Palmitoyl-CoA (n-C16:0CoA) + Diphosphate  (cytosol)
   Genes: BBD37_RS12625 or BBD37_RS12490 or BBD37_RS09550 or BBD37_RS05995 or BBD37_RS01470

86. Fatty-Acid- Coenzyme A Ligase (Hexadecenoate) (FACOAL161)
   ATP + CoA + Hexadecenoate (n-C16:1) ⇌ AMP + Hexadecenoyl-CoA (n-C16:1CoA) + Diphosphate  (cytosol)
   Genes: BBD37_RS01470 or BBD37_RS12490 or BBD37_RS12625 or BBD37_RS09550 or BBD37_RS05995

87. C180 Fatty Acid Activation (FACOAL180i), EC 6.2.1.3
   ATP + CoA + octadecanoate (n-C18:0) → AMP + Diphosphate + Stearoyl-CoA (n-C18:0CoA)  (cytosol)
   Genes: BBD37_RS01470 or BBD37_RS09550 or BBD37_RS05995 or BBD37_RS12490 or BBD37_RS12625

88. C181 Fatty Acid Activation (FACOAL181i), EC 6.2.1.3
   ATP + CoA + octadecenoate (n-C18:1) → AMP + Octadecenoyl-CoA (n-C18:1CoA) + Diphosphate  (cytosol)
   Genes: BBD37_RS09550 or BBD37_RS05995 or BBD37_RS12490 or BBD37_RS12625 or BBD37_RS01470

89. fatty-acid--CoA ligase (ANTEISO15) (FACOALAI15), EC 6.2.1.3
   ATP + CoA + Fatty acid (Anteiso-C15:0) ⇌ fa4coa,Anteiso-C15:0 CoA Anteisopentadecanoyl-CoA + AMP + Diphosphate  (cytosol)
   Genes: BBD37_RS05995 or BBD37_RS09550 or BBD37_RS12625 or BBD37_RS12490 or BBD37_RS01470

90. fatty-acid--CoA ligase (ANTEISO17) (FACOALAI17), EC 6.2.1.3
   ATP + CoA + Fatty acid (Anteiso-C17:0) ⇌ fa12coa,Anteiso-C17:0 CoA Anteisoheptadecanoyl-CoA + AMP + Diphosphate  (cytosol)
   Genes: BBD37_RS01470 or BBD37_RS12490 or BBD37_RS12625 or BBD37_RS05995 or BBD37_RS09550

91. fatty-acid--CoA ligase (ISO14) (FACOALI14), EC 6.2.1.3
   ATP + CoA + Fatty acid (Iso-C14:0) ⇌ AMP + fa1coa,Iso-C14:0 CoA Isotetradecanoyl-CoA + Diphosphate  (cytosol)
   Genes: BBD37_RS09550 or BBD37_RS05995 or BBD37_RS12625 or BBD37_RS12490 or BBD37_RS01470

92. fatty-acid--CoA ligase (ISO15) (FACOALI15), EC 6.2.1.3
   ATP + CoA + Fatty acid (Iso-C15:0) ⇌ AMP + fa3coa,Iso-C15:0 CoA Isopentadecanoyl-CoA + Diphosphate  (cytosol)
   Genes: BBD37_RS05995 or BBD37_RS09550 or BBD37_RS12490 or BBD37_RS12625 or BBD37_RS01470

93. fatty-acid--CoA ligase (ISO16) (FACOALI16), EC 6.2.1.3
   ATP + CoA + Fatty acid (iso-C16:0) ⇌ AMP + fa6coa,Iso-C16:0 CoA Isohexadecanoyl-CoA + Diphosphate  (cytosol)
   Genes: BBD37_RS01470 or BBD37_RS05995 or BBD37_RS09550 or BBD37_RS12490 or BBD37_RS12625

94. fatty-acid--CoA ligase (ISO17) (FACOALI17), EC 6.2.1.3
   ATP + CoA + Fatty acid (Iso-C17:0) ⇌ AMP + fa11coa, Iso-C17:0 CoA Isoheptadecanoyl-CoA + Diphosphate  (cytosol)
   Genes: BBD37_RS05995 or BBD37_RS09550 or BBD37_RS12490 or BBD37_RS12625 or BBD37_RS01470

95. 3-hydroxyacyl-CoA dehydrogenase (acetoacetyl-CoA) (HACD1), EC 1.1.1.35
   Acetoacetyl-CoA + H+ + NADH ⇌ (S)-3-hydroxybutanoyl-CoA(4-) + NAD+  (cytosol)

96. beta-ketoacyl-ACP synthase (KAS14), EC 2.3.1.41
   Acetyl-ACP + H+ + Malonyl-[acyl-carrier protein] → acyl carrier protein + Acetoacetyl-ACP + CO2  (cytosol)
   Genes: BBD37_RS11950 and BBD37_RS11930

97. 3-oxoacyl-[acyl-carrier-protein] reductase (n-C4:0) (3OAR40), EC 1.1.1.100
   Acetoacetyl-ACP + H+ + NADPH ⇌ (3R)-3-Hydroxyacyl-[acyl-carrier protein] + NADP+  (cytosol)
   Genes: BBD37_RS08830 or BBD37_RS05515 or BBD37_RS08070 or BBD37_RS11945 or BBD37_RS09955 or BBD37_RS12215 or BBD37_RS09660 or BBD37_RS05685 or BBD37_RS12015 or BBD37_RS05060 or BBD37_RS05375 or BBD37_RS11675 or BBD37_RS13465 or BBD37_RS09655 or BBD37_RS13415